Organism: Solanum tuberosum
Source: MapMan bin assignment (Mercator4 v7, UniTato)

Contractile complex (9):
Soltu.DM.09G003690, Soltu.DM.04G036190, Soltu.DM.01G048870, Soltu.DM.10G024920, Soltu.DM.07G026750, Soltu.DM.04G006810, Soltu.DM.10G012330, Soltu.DM.05G019850, Soltu.DM.03G022910

Spatial regulation (5):
Soltu.DM.01G003270, Soltu.DM.03G018390, Soltu.DM.03G018750, Soltu.DM.08G010320, Soltu.DM.05G000330

Thylakoid organisation (10):
Soltu.DM.01G022410, Soltu.DM.01G047730, Soltu.DM.03G001890, Soltu.DM.03G026330, Soltu.DM.04G023370, Soltu.DM.07G019050, Soltu.DM.08G002760, Soltu.DM.09G019710, Soltu.DM.10G015060, Soltu.DM.11G003670

Separation (3):
Soltu.DM.06G033400, Soltu.DM.02G020700, Soltu.DM.02G004490

Plastidic peptidoglycan system (10):
Soltu.DM.02G007070, Soltu.DM.02G013610, Soltu.DM.03G018400, Soltu.DM.03G033260, Soltu.DM.04G004790, Soltu.DM.05G000270, Soltu.DM.07G023690, Soltu.DM.08G027900, Soltu.DM.10G022400, Soltu.DM.11G010970

MapMan bin: Cell division > plastid division
Identifier: 12.5
Parent bin: Cell division
Child terms with annotated genes: Cell division > plastid division > contractile complex (9); Cell division > plastid division > spatial regulation (5); Cell division > plastid division > thylakoid organisation (10); Cell division > plastid division > plastid separation (3); Cell division > plastid division > plastidic peptidoglycan system (10)
